Lipoprotein biosynthesis (N-acyl transfer) in Gluconacetobacter liquefaciens

Class: Protein modification. Proteins placed by automatic annotation (unreviewed entries).

Member: apolipoprotein N-acyltransferase (EC 2.3.1.269). Genes: lnt (C7453_101332, A0A370G9S4)
  N-terminal S-1,2-diacyl-sn-glyceryl-L-cysteinyl-[lipoprotein] + a glycerophospholipid = N-acyl-S-1,2-diacyl-sn-glyceryl-L-cysteinyl-[lipoprotein] + a 2-acyl-sn-glycero-3-phospholipid + H(+) [RHEA:48228]
